Organism: Elizabethkingia bruuniana. Proteins placed by automatic annotation (unreviewed entries).

Sub-pathway: L-tryptophan from chorismate
Step 2 of 5: anthranilate phosphoribosyltransferase (EC 2.4.2.18). Genes: trpD (I6H88_18355, A0A7T7UY91)
  N-(5-phospho-beta-D-ribosyl)anthranilate + diphosphate = 5-phospho-alpha-D-ribose 1-diphosphate + anthranilate [RHEA:11768]
Step 3 of 5: phosphoribosylanthranilate isomerase (EC 5.3.1.24). Genes: trpF (I6H88_18365, A0A7T7UY54)
  N-(5-phospho-beta-D-ribosyl)anthranilate = 1-(2-carboxyphenylamino)-1-deoxy-D-ribulose 5-phosphate [RHEA:21540]
Step 4 of 5: indole-3-glycerol-phosphate synthase (EC 4.1.1.48). Genes: trpC (I6H88_18360, A0A7T7UY51)
  1-(2-carboxyphenylamino)-1-deoxy-D-ribulose 5-phosphate + H(+) = (1S,2R)-1-C-(indol-3-yl)glycerol 3-phosphate + CO2 + H2O [RHEA:23476]
Step 5 of 5: tryptophan synthase (EC 4.2.1.20). Genes: trpA (I6H88_18375, A0A7T7UY59), trpB (I6H88_18370, A0A7T7UYA0)
  (1S,2R)-1-C-(indol-3-yl)glycerol 3-phosphate + L-serine = D-glyceraldehyde 3-phosphate + L-tryptophan + H2O [RHEA:10532]

Pathway: L-tryptophan biosynthesis (amino-acid biosynthesis) in Elizabethkingia bruuniana.
